Butanoate metabolism - Vibrio cidicii
KEGG pathway vcid00650
Organism: Vibrio cidicii (Prokaryotes > Bacteria > other Gammaproteobacteria > Vibrio)
Projected from a reference pathway through KEGG orthologs, so not all of it need apply to this organism.
Only part of this genome's gene assignments is listed here.
Class: Metabolism > Carbohydrate metabolism

Reactions:
* Acetoacetate => Acetoacetyl-CoA. ATP + Acetoacetate + CoA <=> AMP + Diphosphate + Acetoacetyl-CoA (R01357, EC 6.2.1.16). Catalysed by acetoacetyl-CoA synthetase: ACSEYT_20430.
* Succinate <=> Fumarate. Quinone + Succinate <=> Hydroquinone + Fumarate (R02164, EC 1.3.5.1). Catalysed by succinate dehydrogenase flavoprotein subunit: sdhA (ACSEYT_10380); succinate dehydrogenase flavoprotein subunit: frdA (ACSEYT_13620); succinate dehydrogenase subunit C: frdC (ACSEYT_13630); succinate dehydrogenase subunit D: frdD (ACSEYT_13635).
* Pyruvate => Acetyl-CoA. Acetyl-CoA + Formate <=> CoA + Pyruvate (R00212, EC 2.3.1.54). Catalysed by formate C-acetyltransferase: pflB (ACSEYT_09695).
* Pyruvate => (S)-2-Acetolactate. (S)-2-Acetolactate + CO2 <=> 2 Pyruvate (R00226, EC 2.2.1.6). Catalysed by acetolactate synthase I/II/III large subunit: ACSEYT_12680; acetolactate synthase I/III small subunit: ilvN (ACSEYT_12675); acetolactate synthase II small subunit: ilvM (ACSEYT_14850).
* Butanal => Butanoyl-CoA. Butanal + CoA + NAD+ <=> Butanoyl-CoA + NADH + H+ (R01172, EC 1.2.1.10). Catalysed by acetaldehyde dehydrogenase / alcohol dehydrogenase: adhE (ACSEYT_04560).
* Crotonoyl-CoA <=> (S)-3-Hydroxybutanoyl-CoA. (S)-3-Hydroxybutanoyl-CoA <=> Crotonoyl-CoA + H2O (R03026, EC 4.2.1.17). Catalysed by 3-hydroxyacyl-CoA dehydrogenase / enoyl-CoA hydratase / 3-hydroxybutyryl-CoA epimerase: fadJ (ACSEYT_04190); 3-hydroxyacyl-CoA dehydrogenase / enoyl-CoA hydratase / 3-hydroxybutyryl-CoA epimerase / enoyl-CoA isomerase: fadB (ACSEYT_00105).
* (S)-3-Hydroxybutanoyl-CoA <=> Acetoacetyl-CoA. (S)-3-Hydroxybutanoyl-CoA + NAD+ <=> Acetoacetyl-CoA + NADH + H+ (R01975, EC 1.1.1.35). Catalysed by 3-hydroxyacyl-CoA dehydrogenase / enoyl-CoA hydratase / 3-hydroxybutyryl-CoA epimerase: fadJ; 3-hydroxyacyl-CoA dehydrogenase / enoyl-CoA hydratase / 3-hydroxybutyryl-CoA epimerase / enoyl-CoA isomerase: fadB.
* (S)-3-Hydroxybutanoyl-CoA <=> (R)-3-Hydroxybutanoyl-CoA (R03276, EC 5.1.2.3). Catalysed by 3-hydroxyacyl-CoA dehydrogenase / enoyl-CoA hydratase / 3-hydroxybutyryl-CoA epimerase: fadJ; 3-hydroxyacyl-CoA dehydrogenase / enoyl-CoA hydratase / 3-hydroxybutyryl-CoA epimerase / enoyl-CoA isomerase: fadB.
